Fatty acid biosynthesis in Paenibacillus pini JCM 16418

Class: Lipid metabolism. Proteins placed by automatic annotation (unreviewed entries).

Member: enoyl-[acyl-carrier-protein] reductase (NADH) (EC 1.3.1.9); trans-2-enoyl-CoA reductase (NAD(+)) (EC 1.3.1.44). Genes: fabV (JCM16418_1766, W7YJC8)
  a 2,3-saturated acyl-[ACP] + NAD(+) = a (2E)-enoyl-[ACP] + NADH + H(+) [RHEA:10240]
  a 2,3-saturated acyl-CoA + NAD(+) = a (2E)-enoyl-CoA + NADH + H(+) [RHEA:18177]
Member: beta-ketoacyl-[acyl-carrier-protein] synthase III (EC 2.3.1.180); branched-chain beta-ketoacyl-[acyl-carrier-protein] synthase (EC 2.3.1.300). Genes: fabH (JCM16418_679, W7Y6Z2), fabH (JCM16418_4532, W7YHF2)
  malonyl-[ACP] + acetyl-CoA + H(+) = 3-oxobutanoyl-[ACP] + CO2 + CoA [RHEA:12080]
  2-methylpropanoyl-CoA + malonyl-[ACP] + H(+) = 4-methyl-3-oxopentanoyl-[ACP] + CO2 + CoA [RHEA:42268]
  3-methylbutanoyl-CoA + malonyl-[ACP] + H(+) = 5-methyl-3-oxohexanoyl-[ACP] + CO2 + CoA [RHEA:42272]
  (2S)-2-methylbutanoyl-CoA + malonyl-[ACP] + H(+) = (4S)-4-methyl-3-oxohexanoyl-[ACP] + CO2 + CoA [RHEA:42276]
Member: 3-oxoacyl-[acyl-carrier-protein] reductase (EC 1.1.1.100). Genes: JCM16418_681 (W7YDZ6)
  a (3R)-hydroxyacyl-[ACP] + NADP(+) = a 3-oxoacyl-[ACP] + NADPH + H(+) [RHEA:17397]
Member: beta-ketoacyl-[acyl-carrier-protein] synthase I (EC 2.3.1.41); beta-ketoacyl-[acyl-carrier-protein] synthase II (EC 2.3.1.179). Genes: JCM16418_657 (W7Y6Y0), JCM16418_683 (W7YWJ1)
  a fatty acyl-[ACP] + malonyl-[ACP] + H(+) = a 3-oxoacyl-[ACP] + holo-[ACP] + CO2 [RHEA:22836]
  (9Z)-hexadecenoyl-[ACP] + malonyl-[ACP] + H(+) = 3-oxo-(11Z)-octadecenoyl-[ACP] + holo-[ACP] + CO2 [RHEA:55040]
Other members. Genes: JCM16418_3046 (W7YDD5), acpP (JCM16418_682, W7YGK9)
